Vitamins and Cofactor Biosynthesis in Clostridium puniceum DSM 2619
Subsystem of EMBL GEMs Clostridium puniceum DSM 2619, a genome-scale metabolic model of Clostridium puniceum DSM 2619. It holds 3 reactions and 3 genes.
The model file names no subsystems; reactions are grouped by the subsystem or pathway that their identifiers have in BiGG, VMH, KEGG or MetaCyc, so a group may be only a fragment of its pathway.

1. Acyl Carrier Protein Synthase (ACPS), EC 3.6.1.-
   CoA + H2O → 2 H+ + Pantetheine 4'-phosphate + Adenosine 3',5'-bisphosphate  (cytosol)
   Genes: WP_077845363.1

2. 2C-methyl-D-erythritol 2,4 cyclodiphosphate dehydratase (MECDPDH4)
   2-C-methyl-D-erythritol 2,4-cyclodiphosphate + H+ + Ferredoxin (reduced form 4:2) → 1-hydroxy-2-methyl-2-(E)-butenyl 4-diphosphate + H2O + Ferredoxin (oxidized form 4:2)  (cytosol)
   Genes: WP_077849682.1

3. 5,10-methylenetetrahydrofolate reductase (FADH2) (MTHFR), EC 1.7.99.5
   FADH2 + H+ + 5,10-Methylenetetrahydrofolate → 5-Methyltetrahydrofolate + FAD  (cytosol)
   Genes: WP_077850094.1